Glycogen metabolism in Dissostichus mawsoni

Class: Glycan biosynthesis. Proteins placed by automatic annotation (unreviewed entries).

Other members. Genes: F7725_026509 (A0A7J5X774), F7725_026510 (A0A7J5X7A0), F7725_026787 (A0A7J5X810), F7725_026784 (A0A7J5X8W8)
